Protoporphyrin-IX biosynthesis in Rubrivivax rivuli

Class: Porphyrin-containing compound metabolism. Proteins placed by automatic annotation (unreviewed entries).

Sub-pathway: 5-aminolevulinate from L-glutamyl-tRNA(Glu)
Step 1 of 2: glutamyl-tRNA reductase (EC 1.2.1.70). Genes: hemA (EOE66_20610, A0A437R992), hemA (EOE66_05645, A0A437RKF8)
  (S)-4-amino-5-oxopentanoate + tRNA(Glu) + NADP(+) = L-glutamyl-tRNA(Glu) + NADPH + H(+) [RHEA:12344]
Step 2 of 2: glutamate-1-semialdehyde 2,1-aminomutase (EC 5.4.3.8). Genes: hemL (EOE66_08385, A0A437RLV7)
  (S)-4-amino-5-oxopentanoate = 5-aminolevulinate [RHEA:14265]

Sub-pathway: coproporphyrinogen-III from 5-aminolevulinate
Step 1 of 4: porphobilinogen synthase (EC 4.2.1.24). Genes: hemB (EOE66_13460, A0A437REG4)
  2 5-aminolevulinate = porphobilinogen + 2 H2O + H(+) [RHEA:24064]
Step 2 of 4: hydroxymethylbilane synthase (EC 2.5.1.61). Genes: hemC (EOE66_18540, A0A437RD26)
  4 porphobilinogen + H2O = hydroxymethylbilane + 4 NH4(+) [RHEA:13185]
Step 3 of 4: uroporphyrinogen-III synthase (EC 4.2.1.75). Genes: EOE66_18545 (A0A437RD72)
  hydroxymethylbilane = uroporphyrinogen III + H2O [RHEA:18965]
Step 4 of 4: uroporphyrinogen decarboxylase (EC 4.1.1.37). Genes: hemE (EOE66_03640, A0A437RSE6)
  uroporphyrinogen III + 4 H(+) = coproporphyrinogen III + 4 CO2 [RHEA:19865]

Sub-pathway: protoporphyrinogen-IX from coproporphyrinogen-III (AdoMet route)
Step 1 of 1: coproporphyrinogen dehydrogenase (EC 1.3.98.3). Genes: hemN (EOE66_15825, A0A437RFP6)
  coproporphyrinogen III + 2 S-adenosyl-L-methionine = protoporphyrinogen IX + 2 5'-deoxyadenosine + 2 L-methionine + 2 CO2 [RHEA:15425]

Sub-pathway: protoporphyrinogen-IX from coproporphyrinogen-III (O2 route)
Step 1 of 1: coproporphyrinogen oxidase (EC 1.3.3.3). Genes: hemF (EOE66_17685, A0A437RCQ6)
  coproporphyrinogen III + O2 + 2 H(+) = protoporphyrinogen IX + 2 CO2 + 2 H2O [RHEA:18257]

Sub-pathway: protoporphyrin-IX from protoporphyrinogen-IX
Step 1 of 1. Genes: EOE66_13455 (A0A437REL4)
  protoporphyrinogen IX + 3 A = protoporphyrin IX + 3 AH2 [RHEA:62000]
